Lipid metabolism > fatty acid biosynthesis > endoplasmic reticulum-localized fatty acid elongase (FAE) system > very long chain fatty acid elongation
Carpinus fangiana, MapMan bin assignment (PLAZA 5.0)

Identifier: 5.1.6.2
Parent bin: Lipid metabolism > fatty acid biosynthesis > endoplasmic reticulum-localized fatty acid elongase (FAE) system
Child terms with annotated genes: Lipid metabolism > fatty acid biosynthesis > endoplasmic reticulum-localized fatty acid elongase (FAE) system > very long chain fatty acid elongation > catalytic protein (CER2) (2)

Lipid metabolism > fatty acid biosynthesis > endoplasmic reticulum-localized fatty acid elongase (FAE) system > very long chain fatty acid elongation > catalytic protein (CER2) (2):
Cfa013802 Cfa014957
